Organism: Bacterioplanes sanyensis NV9, genome GCF_002237535.1 (Gammaproteobacteria); 8 of 9 orthologous groups of one pathway present.

- UbiC, Chorismate lyase (COG3161; EC 4.1.3.40): CHH28_RS04740 (WP_094059229.1, 199 aa)
- UbiA, 4-hydroxybenzoate polyprenyltransferase (COG0382; EC 2.5.1.39): CHH28_RS04735 (WP_094059228.1, 296 aa)
- UbiD, 3-polyprenyl-4-hydroxybenzoate decarboxylase catalytic subunit (COG0043; EC 4.1.1.98): CHH28_RS03660 (WP_094059033.1, 488 aa)
- UbiX, 3-polyprenyl-4-hydroxybenzoate decarboxylase partner subunit (COG0163; EC 2.5.1.129): CHH28_RS08055 (WP_094059821.1, 206 aa)
- UbiH, 2-polyprenyl-6-methoxyphenol hydroxylase (COG0654; EC 1.14.13.240): CHH28_RS03300 (WP_094058967.1, 398 aa), CHH28_RS03305 (WP_094058968.1, 411 aa)
- AarF, Probable protein kinase of UbiI (COG0661): CHH28_RS02475 (WP_094058820.1, 551 aa)
- UbiG, 2-polyprenyl-6-hydroxyphenol methylase (COG2227; EC 2.1.1.222): CHH28_RS07015 (WP_094059632.1, 265 aa), CHH28_RS09010 (WP_094059997.1, 263 aa), CHH28_RS10080 (WP_094060189.1, 215 aa), CHH28_RS17675 (WP_094061563.1, 240 aa), CHH28_RS18870 (WP_094061767.1, 682 aa)
- COQ7, Demethoxyubiquinone hydroxylase (COG2941; EC 1.14.99.60): CHH28_RS09675 (WP_094060120.1, 222 aa)
Not found in this genome: COQ4 (COG5031)

Pathway or system: Ubiquinone biosynthesis.
